Organism: Physcomitrella patens
Source: MossCyc enzyme list, placed on PMN pathways by enzyme name (computationally predicted pathway/genome database)

Reaction steps:
1. gibberellin A12 + 2-oxoglutarate + dioxygen => gibberellin A14 + succinate + CO2 (EC 1.14.11)
   no enzyme is linked to this step in the database
2. gibberellin A14 + dioxygen + 2-oxoglutarate => gibberellin A37 + CO2 + succinate (EC 1.14.11)
   enzyme: (gibberellin-14), 2-oxoglutarate:oxygen oxidoreductase, encoded by Pp3c6_6220, Pp3c5_23450
3. gibberellin A15 (open lactone form) + 2-oxoglutarate + dioxygen => gibberellin A37 + succinate + CO2 (EC 1.14.11)
   no enzyme is linked to this step in the database
4. gibberellin A37 + 2-oxoglutarate + dioxygen => gibberellin A36 + succinate + CO2 + H2O (EC 1.14.11)
   no enzyme is linked to this step in the database
   follows step 2
5. gibberellin A36 + dioxygen + 2-oxoglutarate + NADP+ => gibberellin A4 + succinate + 2 CO2 + NADPH (EC 1.14.11)
   enzyme: (gibberellin-36), 2-oxoglutarate:oxygen oxidoreductase, encoded by Pp3c6_6220, Pp3c5_23450

Genes (2): Pp3c6_6220, Pp3c5_23450

This is the pathway gibberellin biosynthesis II (early C-3 hydroxylation)

Identifier: PWY-5036
Pathway class: Gibberellin biosynthesis
Linked pathways: gibberellin A15 (open lactone form) -> gibberellin biosynthesis I (non C-3, non C-13 hydroxylation); gibberellin A12 -> GA12 biosynthesis
Evidence in the reference record: experimental
References: PMID 2236013

Summary (from the reference record of this pathway):
General information: At the time of this review, 136 fully characterized gibberellins (starting with GA1 [PMID 5638147]) have been identified in more than a hundred vascular plant species, seven bacteria and seven fungi [PMID 11986764]. Of these gibberellins only a few have biological activity. Many of the GAs identified early in the history of the discovery of these hormones are the ones which possess the highest biological activity. These include GA1, GA3, GA4, GA5, GA6 and GA7. GA1 is the most active GA for stem elongation in Zea mays and Pisum sativum, while GA4 is the most active GA in Cucurbitaceae and in Arabidopsis thaliana. GA3 (gibberellic acid), on the other hand, has been identified in more than 40 plants and is the major GA in the fungus Gibberella fujikuroi. GA3 is used commercially to promote seed germination, stem elongation and fruit growth. In Lolium, GA5 and GA6 have been shown to enhance flowering, whilst GA1 and GA4 enhanced stem elongation [PMID 12475622]. Gibberellins are diterpenes which, in higher plants, are synthesized in the plastids from glyceraldehyde-3-phosphate and pyruvate via the isopentenyl diphosphate (IPP). They all have either 19 or 20 carbon units grouped into either four or five ring systems (see C20 skeleton and C19 skeleton, respectively). The fifth ring is a lactone ring. GAs containing a tetracyclic ent-gibberellane structure (C20 skeleton) are called C20-GAs, whereas GAs containing a pentacyclic 20-nor-ent-gibberellane structure (C19 skeleton) are called C19-GAs. C20-GAs do not usually have biological activity but can be metabolized to active C19-GAs (note that not all C19-GAs are bioactive). Gibberellins are believed to be synthesized in young tissues of the shoot and also the developing seed. It is uncertain whether young root tissues also produce gibberellins. There is also some evidence that leaves may be the source of some biosynthesis. Active gibberellins show many physiological effects, each depending on the type of gibberellin present as well as the species of plant. Some of the physiological processes stimulated by gibberellins are: i) stimulation of stem elongation by stimulating cell division and elongation, ii) stimulation of bolting/flowering in response to long days, iii) interruption of seed dormancy in plants requiring stratification or light to induce germination, iv) stimulation of enzyme production (α-amylases) in germinating cereal grains for mobilization of seed reserves, v) induction of maleness in dioecious flowers (sex expression), vi) parthenocarpic (seedless) fruit development, and vii) delay of senescence in leaves and citrus fruits. Certain commercial chemicals which are used to stunt growth do so in part because they block the synthesis of gibberellins. Some of these chemicals are phosphon D, amo-1618, cycocel, ancymidol and paclobutrazol (more inhibitors of GA biosynthesis can be found in ). During active growth, the plant will maintain gibberellin homeostasis by metabolizing most gibberellins by rapid hydroxylation to inactive conjugates. Active gibberellin A3 is degraded much slower which helps to explain the symptoms observed in the disease bakanae caused by the rice pathogen Gibberella fujikuroi. This pathogen produces large amounts of GA3 which it secretes. Inactive conjugates might be stored or translocated via the phloem and xylem before their release (activation) at the proper time and in the proper tissue. This pathway: GA12, the first true gibberellin is synthesized in plastids (see GA12 biosynthesis). It is then further oxidized in the cytosol to a wide range of gibberellins. Depending on the sequence of hydroxylation at the 3β- and 13-positions, parallel pathways branch from GA12 to the C19-GAs, the number and prevalence of these branch pathways varying from species to species. The presence of the early C3-hydroxylation branch pathway, a pathway originating from GA12 and leading to the hydroxylated C19 GA4 via formation of GA14 has been demonstrated in particular in the developing seedlings and endosperm of the pumpkin Cucurbita maxima [PMID 6126862, 9286114]. It was also shown that GA15 could be the subject of C3-hydroxylation, thereby linking the C-3 hydroxylation pathway to the gibberellin biosynthesis I (non C-3, non C-13 hydroxylation). Enzymes: The reactions of this pathway are catalyzed by 2-oxoglutarate-dependent dioxygenases. The first enzyme, gibberellin 3β-hydroxylase catalyzes the hydroxylation of the C-3 carbon of GA12 or GA15. These enzymes generally have broad spectrum of substrates and do not therefore specifically catalyze the early C-3 hydroxylation but also the 3β-hydroxylation reactions of late C-3 hydroxylation pathways. (Note: one pumpkin enzyme encoded by G-9087, however, was shown to specifically catalyze the late C-3 hydroxylation of GA9 to GA4). Gibberellin 20-oxidase, catalyzes the removal of C-20, thereby forming the C19-skeleton in GA4. This enzyme performs the sequential oxidation of C-20 to the alcohol and aldehyde, followed by the removal of the C atom through formation of the 4, 10-lactone ring. The alcohol intermediates (GA15 and GA37) must be in their open lactone form (free alcohol) to be catalyzed by the enzyme. Those gibberellins are however extracted from plants in their closed δ-lactone form (gibberellin A15 (closed lactone form) and gibberellin A37 (closed lactone form)) which is no longer oxidized by GA20-oxidases. Although it is not certain whether this form occurs naturally in planta or is an artifact of the extraction procedure, it is interesting to note that spinach cell-free extracts contain an enzyme able to catalyze the conversion of the δ-lactone form to some free alcohol forms.
